# Nucleotide excision repair - Pseudanabaena galeata
KEGG pathway pgx03420
Organism: Pseudanabaena galeata (Prokaryotes > Bacteria > Cyanobacteriota > Pseudanabaena)
Genes are placed on KEGG's reference pathway by orthology. The organism may not use every step.
Only part of this genome's gene assignments is listed here.
Class: Genetic Information Processing > Replication and repair

[Genes]
* ligA (OA858_03635): DNA ligase (NAD+) [K01972; EC 6.5.1.2]
* polA (OA858_21600): DNA polymerase I [K02335; EC 2.7.7.7]
* pcrA (OA858_14460): DNA helicase PcrA [K03657; EC 5.6.2.4]
* OA858_16170: ATP-dependent helicase [K03657; EC 5.6.2.4]
* uvrA (OA858_11685): excinuclease ABC subunit A [K03701]
* uvrB (OA858_06945): excinuclease ABC subunit B [K03702]
* uvrC (OA858_07655): excinuclease ABC subunit C [K03703]
